AGORA2 Lactobacillus gasseri ERR1203930: Nucleotide salvage pathway
Organism: Lactobacillus gasseri ERR1203930
4 reactions and 6 genes.
Reactions are grouped by the subsystem they have in other AGORA2 strains.

reaction | equation | compartment | EC | gene rule | PMID
Adenine Phosphoribosyltransferase | Adenine + 5-Phospho-alpha-D-ribose 1-diphosphate → AMP + Diphosphate | cytoplasm | 2.4.2.7, 2.4.2.8 | ERR1203930.contigs.RAST.CDS.1727 | -
Guanine Phosphoribosyltransferase | Guanine + 5-Phospho-alpha-D-ribose 1-diphosphate → GMP + Diphosphate | cytoplasm | 2.4.2.22, 2.4.2.7, 2.4.2.8 | ERR1203930.contigs.RAST.CDS.175 or ERR1203930.contigs.RAST.CDS.1535 | -
Hypoxanthine Phosphoribosyltransferase (Hypoxanthine) | Hypoxanthine + 5-Phospho-alpha-D-ribose 1-diphosphate → IMP + Diphosphate | cytoplasm | 2.4.2.8 | ERR1203930.contigs.RAST.CDS.175 or ERR1203930.contigs.RAST.CDS.1535 | -
uracil phosphoribosyltransferase | 5-Phospho-alpha-D-ribose 1-diphosphate + uracil → Diphosphate + UMP | cytoplasm | 2.4.2.9 | (ERR1203930.contigs.RAST.CDS.1801 or ERR1203930.contigs.RAST.CDS.636 or ERR1203930.contigs.RAST.CDS.1796) and (ERR1203930.contigs.RAST.CDS.1796 or ERR1203930.contigs.RAST.CDS.1801) | -